# ONIVA02G27820 targets (part 1 of 7)

Organism: Oryza nivara
Source: PlantRegMap
Method: promoter scan with the factor's binding motif, no further support

Genes with the motif in their promoter (13990):
EPlONIG00000000009 EPlONIG00000000027 EPlONIG00000000028 EPlONIG00000000042 EPlONIG00000000043 EPlONIG00000000044 EPlONIG00000000064 EPlONIG00000000078 EPlONIG00000000080 EPlONIG00000000088 EPlONIG00000000090 EPlONIG00000000101 EPlONIG00000000126 EPlONIG00000000140 EPlONIG00000000178 EPlONIG00000000212 EPlONIG00000000221 EPlONIG00000000222 EPlONIG00000000233 EPlONIG00000000239 EPlONIG00000000247 EPlONIG00000000261 EPlONIG00000000299 EPlONIG00000000329 EPlONIG00000000342
EPlONIG00000000367 EPlONIG00000000407 EPlONIG00000000409 EPlONIG00000000445 EPlONIG00000000470 EPlONIG00000000477 EPlONIG00000000478 EPlONIG00000000479 EPlONIG00000000503 EPlONIG00000000534 EPlONIG00000000539 EPlONIG00000000551 EPlONIG00000000577 EPlONIG00000000599 EPlONIG00000000600 EPlONIG00000000625 EPlONIG00000000630 EPlONIG00000000659 EPlONIG00000000696 EPlONIG00000000707 EPlONIG00000000728 EPlONIG00000000743 EPlONIG00000000761 EPlONIG00000000766 EPlONIG00000000774
EPlONIG00000000795 EPlONIG00000000797 EPlONIG00000000800 EPlONIG00000000801 EPlONIG00000000802 EPlONIG00000000807 EPlONIG00000000850 EPlONIG00000000859 EPlONIG00000000860 EPlONIG00000000861 EPlONIG00000000868 EPlONIG00000000874 EPlONIG00000000883 EPlONIG00000000892 EPlONIG00000000912 EPlONIG00000000923 EPlONIG00000000931 EPlONIG00000000942 EPlONIG00000000944 EPlONIG00000000945 EPlONIG00000000967 EPlONIG00000000968 EPlONIG00000000985 EPlONIG00000000989 EPlONIG00000001005
EPlONIG00000001013 EPlONIG00000001015 EPlONIG00000001016 EPlONIG00000001068 EPlONIG00000001072 EPlONIG00000001117 EPlONIG00000001141 EPlONIG00000001144 EPlONIG00000001182 EPlONIG00000001191 EPlONIG00000001212 EPlONIG00000001231 EPlONIG00000001247 EPlONIG00000001288 EPlONIG00000001301 EPlONIG00000001315 EPlONIG00000001321 EPlONIG00000001349 EPlONIG00000001363 EPlONIG00000001389 EPlONIG00000001402 EPlONIG00000001404 EPlONIG00000001405 EPlONIG00000001442 EPlONIG00000001459
EPlONIG00000001474 EPlONIG00000001500 EPlONIG00000001504 EPlONIG00000001518 EPlONIG00000001520 EPlONIG00000001525 EPlONIG00000001560 EPlONIG00000001563 EPlONIG00000001567 EPlONIG00000001577 EPlONIG00000001583 EPlONIG00000001613 EPlONIG00000001630 EPlONIG00000001641 EPlONIG00000001662 EPlONIG00000001668 EPlONIG00000001670 EPlONIG00000001683 EPlONIG00000001703 EPlONIG00000001705 EPlONIG00000001706 EPlONIG00000001713 EPlONIG00000001731 EPlONIG00000001733 EPlONIG00000001751
EPlONIG00000001752 EPlONIG00000001766 EPlONIG00000001777 EPlONIG00000001781 EPlONIG00000001795 EPlONIG00000001813 EPlONIG00000001819 EPlONIG00000001821 EPlONIG00000001824 EPlONIG00000001830 EPlONIG00000001841 EPlONIG00000001846 EPlONIG00000001857 EPlONIG00000001861 EPlONIG00000001886 EPlONIG00000001895 EPlONIG00000001932 EPlONIG00000001947 EPlONIG00000001957 ONIVA01G00090 ONIVA01G00100 ONIVA01G00140 ONIVA01G00150 ONIVA01G00230 ONIVA01G00260
ONIVA01G00350 ONIVA01G00420 ONIVA01G00470 ONIVA01G00480 ONIVA01G00490 ONIVA01G00500 ONIVA01G00570 ONIVA01G00590 ONIVA01G00620 ONIVA01G00630 ONIVA01G00700 ONIVA01G00740 ONIVA01G00800 ONIVA01G00810 ONIVA01G00820 ONIVA01G00830 ONIVA01G00840 ONIVA01G00860 ONIVA01G00870 ONIVA01G00890 ONIVA01G00900 ONIVA01G00910 ONIVA01G00980 ONIVA01G01010 ONIVA01G01020
ONIVA01G01150 ONIVA01G01170 ONIVA01G01240 ONIVA01G01260 ONIVA01G01310 ONIVA01G01350 ONIVA01G01360 ONIVA01G01420 ONIVA01G01480 ONIVA01G01490 ONIVA01G01500 ONIVA01G01540 ONIVA01G01580 ONIVA01G01590 ONIVA01G01620 ONIVA01G01650 ONIVA01G01690 ONIVA01G01730 ONIVA01G01770 ONIVA01G01780 ONIVA01G01910 ONIVA01G01940 ONIVA01G01950 ONIVA01G02020 ONIVA01G02050
ONIVA01G02120 ONIVA01G02140 ONIVA01G02150 ONIVA01G02170 ONIVA01G02180 ONIVA01G02280 ONIVA01G02300 ONIVA01G02310 ONIVA01G02320 ONIVA01G02390 ONIVA01G02400 ONIVA01G02470 ONIVA01G02490 ONIVA01G02510 ONIVA01G02520 ONIVA01G02530 ONIVA01G02540 ONIVA01G02550 ONIVA01G02560 ONIVA01G02570 ONIVA01G02580 ONIVA01G02590 ONIVA01G02630 ONIVA01G02660 ONIVA01G02750
ONIVA01G02790 ONIVA01G02810 ONIVA01G02830 ONIVA01G02880 ONIVA01G02900 ONIVA01G02920 ONIVA01G02930 ONIVA01G02940 ONIVA01G02950 ONIVA01G02960 ONIVA01G03000 ONIVA01G03020 ONIVA01G03030 ONIVA01G03040 ONIVA01G03080 ONIVA01G03110 ONIVA01G03130 ONIVA01G03190 ONIVA01G03200 ONIVA01G03210 ONIVA01G03230 ONIVA01G03270 ONIVA01G03310 ONIVA01G03320 ONIVA01G03330
ONIVA01G03350 ONIVA01G03370 ONIVA01G03380 ONIVA01G03400 ONIVA01G03410 ONIVA01G03420 ONIVA01G03430 ONIVA01G03640 ONIVA01G03650 ONIVA01G03670 ONIVA01G03680 ONIVA01G03690 ONIVA01G03720 ONIVA01G03760 ONIVA01G03770 ONIVA01G03780 ONIVA01G03790 ONIVA01G03840 ONIVA01G03850 ONIVA01G03870 ONIVA01G03880 ONIVA01G03890 ONIVA01G03910 ONIVA01G03920 ONIVA01G03940
ONIVA01G03950 ONIVA01G03980 ONIVA01G04010 ONIVA01G04030 ONIVA01G04040 ONIVA01G04050 ONIVA01G04060 ONIVA01G04080 ONIVA01G04090 ONIVA01G04100 ONIVA01G04120 ONIVA01G04130 ONIVA01G04140 ONIVA01G04170 ONIVA01G04180 ONIVA01G04200 ONIVA01G04210 ONIVA01G04260 ONIVA01G04270 ONIVA01G04290 ONIVA01G04320 ONIVA01G04330 ONIVA01G04360 ONIVA01G04400 ONIVA01G04410
ONIVA01G04470 ONIVA01G04480 ONIVA01G04530 ONIVA01G04560 ONIVA01G04590 ONIVA01G04620 ONIVA01G04630 ONIVA01G04670 ONIVA01G04680 ONIVA01G04720 ONIVA01G04730 ONIVA01G04750 ONIVA01G04790 ONIVA01G04800 ONIVA01G04810 ONIVA01G04820 ONIVA01G04830 ONIVA01G04860 ONIVA01G04870 ONIVA01G04930 ONIVA01G04940 ONIVA01G04950 ONIVA01G04970 ONIVA01G05050 ONIVA01G05080
ONIVA01G05110 ONIVA01G05160 ONIVA01G05170 ONIVA01G05210 ONIVA01G05230 ONIVA01G05240 ONIVA01G05270 ONIVA01G05290 ONIVA01G05390 ONIVA01G05400 ONIVA01G05420 ONIVA01G05430 ONIVA01G05440 ONIVA01G05450 ONIVA01G05470 ONIVA01G05480 ONIVA01G05490 ONIVA01G05540 ONIVA01G05570 ONIVA01G05590 ONIVA01G05600 ONIVA01G05630 ONIVA01G05650 ONIVA01G05660 ONIVA01G05690
ONIVA01G05730 ONIVA01G05760 ONIVA01G05800 ONIVA01G05820 ONIVA01G05840 ONIVA01G05870 ONIVA01G05900 ONIVA01G05910 ONIVA01G05920 ONIVA01G05930 ONIVA01G05940 ONIVA01G05950 ONIVA01G05960 ONIVA01G05970 ONIVA01G05980 ONIVA01G05990 ONIVA01G06000 ONIVA01G06030 ONIVA01G06040 ONIVA01G06090 ONIVA01G06110 ONIVA01G06130 ONIVA01G06160 ONIVA01G06180 ONIVA01G06210
ONIVA01G06230 ONIVA01G06240 ONIVA01G06250 ONIVA01G06260 ONIVA01G06270 ONIVA01G06280 ONIVA01G06290 ONIVA01G06300 ONIVA01G06340 ONIVA01G06350 ONIVA01G06370 ONIVA01G06380 ONIVA01G06400 ONIVA01G06420 ONIVA01G06440 ONIVA01G06460 ONIVA01G06480 ONIVA01G06510 ONIVA01G06530 ONIVA01G06540 ONIVA01G06560 ONIVA01G06600 ONIVA01G06630 ONIVA01G06670 ONIVA01G06710
ONIVA01G06760 ONIVA01G06840 ONIVA01G06850 ONIVA01G06880 ONIVA01G06900 ONIVA01G06920 ONIVA01G06930 ONIVA01G06950 ONIVA01G06970 ONIVA01G07000 ONIVA01G07040 ONIVA01G07050 ONIVA01G07060 ONIVA01G07070 ONIVA01G07080 ONIVA01G07090 ONIVA01G07100 ONIVA01G07180 ONIVA01G07200 ONIVA01G07220 ONIVA01G07250 ONIVA01G07260 ONIVA01G07270 ONIVA01G07280 ONIVA01G07290
ONIVA01G07300 ONIVA01G07340 ONIVA01G07400 ONIVA01G07430 ONIVA01G07440 ONIVA01G07450 ONIVA01G07480 ONIVA01G07500 ONIVA01G07510 ONIVA01G07520 ONIVA01G07550 ONIVA01G07580 ONIVA01G07610 ONIVA01G07630 ONIVA01G07650 ONIVA01G07660 ONIVA01G07680 ONIVA01G07700 ONIVA01G07720 ONIVA01G07730 ONIVA01G07750 ONIVA01G07760 ONIVA01G07820 ONIVA01G07870 ONIVA01G07910
ONIVA01G07920 ONIVA01G07940 ONIVA01G07950 ONIVA01G07970 ONIVA01G07980 ONIVA01G07990 ONIVA01G08010 ONIVA01G08030 ONIVA01G08090 ONIVA01G08100 ONIVA01G08110 ONIVA01G08130 ONIVA01G08140 ONIVA01G08160 ONIVA01G08170 ONIVA01G08180 ONIVA01G08190 ONIVA01G08200 ONIVA01G08220 ONIVA01G08230 ONIVA01G08240 ONIVA01G08260 ONIVA01G08270 ONIVA01G08300 ONIVA01G08340
ONIVA01G08350 ONIVA01G08360 ONIVA01G08370 ONIVA01G08380 ONIVA01G08390 ONIVA01G08400 ONIVA01G08420 ONIVA01G08450 ONIVA01G08460 ONIVA01G08510 ONIVA01G08530 ONIVA01G08540 ONIVA01G08560 ONIVA01G08580 ONIVA01G08590 ONIVA01G08630 ONIVA01G08680 ONIVA01G08710 ONIVA01G08720 ONIVA01G08730 ONIVA01G08820 ONIVA01G08830 ONIVA01G08840 ONIVA01G08860 ONIVA01G08870
ONIVA01G08910 ONIVA01G08950 ONIVA01G08970 ONIVA01G08990 ONIVA01G09040 ONIVA01G09060 ONIVA01G09110 ONIVA01G09150 ONIVA01G09160 ONIVA01G09180 ONIVA01G09200 ONIVA01G09220 ONIVA01G09250 ONIVA01G09340 ONIVA01G09400 ONIVA01G09410 ONIVA01G09550 ONIVA01G09570 ONIVA01G09580 ONIVA01G09590 ONIVA01G09640 ONIVA01G09650 ONIVA01G09670 ONIVA01G09730 ONIVA01G09740
ONIVA01G09780 ONIVA01G09790 ONIVA01G09820 ONIVA01G09850 ONIVA01G09860 ONIVA01G09880 ONIVA01G09900 ONIVA01G09930 ONIVA01G09950 ONIVA01G09980 ONIVA01G10010 ONIVA01G10020 ONIVA01G10030 ONIVA01G10040 ONIVA01G10050 ONIVA01G10060 ONIVA01G10080 ONIVA01G10090 ONIVA01G10120 ONIVA01G10130 ONIVA01G10200 ONIVA01G10290 ONIVA01G10380 ONIVA01G10430 ONIVA01G10440
ONIVA01G10450 ONIVA01G10460 ONIVA01G10470 ONIVA01G10530 ONIVA01G10550 ONIVA01G10600 ONIVA01G10640 ONIVA01G10670 ONIVA01G10680 ONIVA01G10690 ONIVA01G10700 ONIVA01G10710 ONIVA01G10730 ONIVA01G10740 ONIVA01G10800 ONIVA01G10810 ONIVA01G10840 ONIVA01G10900 ONIVA01G10930 ONIVA01G10940 ONIVA01G10960 ONIVA01G11030 ONIVA01G11040 ONIVA01G11050 ONIVA01G11060
ONIVA01G11140 ONIVA01G11150 ONIVA01G11200 ONIVA01G11210 ONIVA01G11250 ONIVA01G11280 ONIVA01G11290 ONIVA01G11320 ONIVA01G11360 ONIVA01G11380 ONIVA01G11390 ONIVA01G11430 ONIVA01G11440 ONIVA01G11450 ONIVA01G11470 ONIVA01G11480 ONIVA01G11490 ONIVA01G11500 ONIVA01G11510 ONIVA01G11560 ONIVA01G11590 ONIVA01G11600 ONIVA01G11630 ONIVA01G11640 ONIVA01G11650
ONIVA01G11660 ONIVA01G11670 ONIVA01G11680 ONIVA01G11690 ONIVA01G11740 ONIVA01G11750 ONIVA01G11760 ONIVA01G11800 ONIVA01G11810 ONIVA01G11820 ONIVA01G11850 ONIVA01G11860 ONIVA01G11880 ONIVA01G11930 ONIVA01G11960 ONIVA01G11980 ONIVA01G12010 ONIVA01G12020 ONIVA01G12030 ONIVA01G12060 ONIVA01G12090 ONIVA01G12100 ONIVA01G12110 ONIVA01G12120 ONIVA01G12150
ONIVA01G12160 ONIVA01G12200 ONIVA01G12210 ONIVA01G12220 ONIVA01G12230 ONIVA01G12260 ONIVA01G12310 ONIVA01G12350 ONIVA01G12390 ONIVA01G12400 ONIVA01G12410 ONIVA01G12430 ONIVA01G12440 ONIVA01G12470 ONIVA01G12500 ONIVA01G12660 ONIVA01G12690 ONIVA01G12700 ONIVA01G12710 ONIVA01G12750 ONIVA01G12760 ONIVA01G12770 ONIVA01G12800 ONIVA01G12810 ONIVA01G12840
ONIVA01G12870 ONIVA01G12890 ONIVA01G12900 ONIVA01G12920 ONIVA01G12930 ONIVA01G12940 ONIVA01G12950 ONIVA01G12970 ONIVA01G12990 ONIVA01G13010 ONIVA01G13020 ONIVA01G13040 ONIVA01G13060 ONIVA01G13070 ONIVA01G13080 ONIVA01G13130 ONIVA01G13150 ONIVA01G13170 ONIVA01G13180 ONIVA01G13190 ONIVA01G13290 ONIVA01G13320 ONIVA01G13370 ONIVA01G13380 ONIVA01G13400
ONIVA01G13430 ONIVA01G13450 ONIVA01G13470 ONIVA01G13490 ONIVA01G13500 ONIVA01G13510 ONIVA01G13520 ONIVA01G13540 ONIVA01G13560 ONIVA01G13580 ONIVA01G13590 ONIVA01G13600 ONIVA01G13640 ONIVA01G13650 ONIVA01G13670 ONIVA01G13720 ONIVA01G13750 ONIVA01G13770 ONIVA01G13780 ONIVA01G13800 ONIVA01G13810 ONIVA01G13820 ONIVA01G13840 ONIVA01G13860 ONIVA01G13870
ONIVA01G13880 ONIVA01G13910 ONIVA01G13930 ONIVA01G13940 ONIVA01G13980 ONIVA01G14000 ONIVA01G14010 ONIVA01G14040 ONIVA01G14080 ONIVA01G14090 ONIVA01G14110 ONIVA01G14140 ONIVA01G14160 ONIVA01G14180 ONIVA01G14220 ONIVA01G14230 ONIVA01G14250 ONIVA01G14340 ONIVA01G14350 ONIVA01G14390 ONIVA01G14410 ONIVA01G14420 ONIVA01G14510 ONIVA01G14530 ONIVA01G14600
ONIVA01G14610 ONIVA01G14720 ONIVA01G14750 ONIVA01G14770 ONIVA01G14820 ONIVA01G14850 ONIVA01G14890 ONIVA01G14910 ONIVA01G14920 ONIVA01G14930 ONIVA01G15000 ONIVA01G15020 ONIVA01G15080 ONIVA01G15090 ONIVA01G15110 ONIVA01G15170 ONIVA01G15190 ONIVA01G15200 ONIVA01G15230 ONIVA01G15280 ONIVA01G15290 ONIVA01G15330 ONIVA01G15340 ONIVA01G15380 ONIVA01G15400
ONIVA01G15410 ONIVA01G15620 ONIVA01G15630 ONIVA01G15660 ONIVA01G15780 ONIVA01G15810 ONIVA01G15830 ONIVA01G15850 ONIVA01G15860 ONIVA01G15880 ONIVA01G15970 ONIVA01G16030 ONIVA01G16070 ONIVA01G16140 ONIVA01G16190 ONIVA01G16200 ONIVA01G16250 ONIVA01G16300 ONIVA01G16310 ONIVA01G16330 ONIVA01G16340 ONIVA01G16380 ONIVA01G16390 ONIVA01G16410 ONIVA01G16420
ONIVA01G16480 ONIVA01G16510 ONIVA01G16540 ONIVA01G16550 ONIVA01G16590 ONIVA01G16600 ONIVA01G16680 ONIVA01G16700 ONIVA01G16710 ONIVA01G16720 ONIVA01G16800 ONIVA01G16810 ONIVA01G16830 ONIVA01G16880 ONIVA01G16900 ONIVA01G16910 ONIVA01G16940 ONIVA01G16960 ONIVA01G16980 ONIVA01G17010 ONIVA01G17020 ONIVA01G17030 ONIVA01G17040 ONIVA01G17050 ONIVA01G17090
ONIVA01G17110 ONIVA01G17120 ONIVA01G17150 ONIVA01G17200 ONIVA01G17250 ONIVA01G17290 ONIVA01G17350 ONIVA01G17450 ONIVA01G17530 ONIVA01G17540 ONIVA01G17630 ONIVA01G17640 ONIVA01G17660 ONIVA01G17670 ONIVA01G17710 ONIVA01G17720 ONIVA01G17760 ONIVA01G17860 ONIVA01G17870 ONIVA01G17950 ONIVA01G17970 ONIVA01G17980 ONIVA01G18000 ONIVA01G18060 ONIVA01G18090
ONIVA01G18110 ONIVA01G18150 ONIVA01G18160 ONIVA01G18290 ONIVA01G18350 ONIVA01G18440 ONIVA01G18460 ONIVA01G18490 ONIVA01G18500 ONIVA01G18520 ONIVA01G18610 ONIVA01G18640 ONIVA01G18650 ONIVA01G18660 ONIVA01G18680 ONIVA01G18710 ONIVA01G18720 ONIVA01G18760 ONIVA01G18820 ONIVA01G18830 ONIVA01G18840 ONIVA01G18850 ONIVA01G18870 ONIVA01G18880 ONIVA01G18900
ONIVA01G18910 ONIVA01G18940 ONIVA01G18950 ONIVA01G18960 ONIVA01G18990 ONIVA01G19000 ONIVA01G19030 ONIVA01G19060 ONIVA01G19080 ONIVA01G19220 ONIVA01G19230 ONIVA01G19270 ONIVA01G19290 ONIVA01G19350 ONIVA01G19360 ONIVA01G19410 ONIVA01G19420 ONIVA01G19440 ONIVA01G19460 ONIVA01G19470 ONIVA01G19480 ONIVA01G19490 ONIVA01G19500 ONIVA01G19510 ONIVA01G19620
ONIVA01G19630 ONIVA01G19650 ONIVA01G19750 ONIVA01G19770 ONIVA01G19780 ONIVA01G19790 ONIVA01G19800 ONIVA01G19810 ONIVA01G19910 ONIVA01G20050 ONIVA01G20060 ONIVA01G20120 ONIVA01G20160 ONIVA01G20170 ONIVA01G20210 ONIVA01G20220 ONIVA01G20230 ONIVA01G20240 ONIVA01G20270 ONIVA01G20280 ONIVA01G20320 ONIVA01G20340 ONIVA01G20360 ONIVA01G20380 ONIVA01G20390
ONIVA01G20400 ONIVA01G20460 ONIVA01G20510 ONIVA01G20530 ONIVA01G20540 ONIVA01G20580 ONIVA01G20590 ONIVA01G20630 ONIVA01G20640 ONIVA01G20660 ONIVA01G20700 ONIVA01G20710 ONIVA01G20760 ONIVA01G20780 ONIVA01G20790 ONIVA01G20820 ONIVA01G20830 ONIVA01G20840 ONIVA01G20870 ONIVA01G20890 ONIVA01G20910 ONIVA01G20930 ONIVA01G20980 ONIVA01G21000 ONIVA01G21020
ONIVA01G21030 ONIVA01G21040 ONIVA01G21050 ONIVA01G21100 ONIVA01G21200 ONIVA01G21210 ONIVA01G21230 ONIVA01G21240 ONIVA01G21300 ONIVA01G21320 ONIVA01G21330 ONIVA01G21360 ONIVA01G21400 ONIVA01G21440 ONIVA01G21450 ONIVA01G21460 ONIVA01G21470 ONIVA01G21480 ONIVA01G21490 ONIVA01G21500 ONIVA01G21520 ONIVA01G21560 ONIVA01G21570 ONIVA01G21580 ONIVA01G21620
ONIVA01G21630 ONIVA01G21640 ONIVA01G21650 ONIVA01G21670 ONIVA01G21680 ONIVA01G21690 ONIVA01G21700 ONIVA01G21710 ONIVA01G21720 ONIVA01G21730 ONIVA01G21740 ONIVA01G21770 ONIVA01G21780 ONIVA01G21790 ONIVA01G21810 ONIVA01G21930 ONIVA01G21940 ONIVA01G21970 ONIVA01G22000 ONIVA01G22040 ONIVA01G22050 ONIVA01G22100 ONIVA01G22140 ONIVA01G22170 ONIVA01G22180
ONIVA01G22190 ONIVA01G22210 ONIVA01G22260 ONIVA01G22270 ONIVA01G22280 ONIVA01G22340 ONIVA01G22370 ONIVA01G22390 ONIVA01G22400 ONIVA01G22420 ONIVA01G22440 ONIVA01G22450 ONIVA01G22480 ONIVA01G22520 ONIVA01G22540 ONIVA01G22550 ONIVA01G22620 ONIVA01G22630 ONIVA01G22640 ONIVA01G22650 ONIVA01G22690 ONIVA01G22720 ONIVA01G22730 ONIVA01G22750 ONIVA01G22760
ONIVA01G22770 ONIVA01G22800 ONIVA01G22810 ONIVA01G22820 ONIVA01G22840 ONIVA01G22850 ONIVA01G22880 ONIVA01G22890 ONIVA01G22950 ONIVA01G23000 ONIVA01G23020 ONIVA01G23050 ONIVA01G23060 ONIVA01G23090 ONIVA01G23120 ONIVA01G23130 ONIVA01G23140 ONIVA01G23200 ONIVA01G23240 ONIVA01G23260 ONIVA01G23290 ONIVA01G23320 ONIVA01G23340 ONIVA01G23360 ONIVA01G23390
ONIVA01G23400 ONIVA01G23440 ONIVA01G23470 ONIVA01G23560 ONIVA01G23590 ONIVA01G23600 ONIVA01G23640 ONIVA01G23670 ONIVA01G23690 ONIVA01G23730 ONIVA01G23750 ONIVA01G23760 ONIVA01G23770 ONIVA01G23790 ONIVA01G23800 ONIVA01G23810 ONIVA01G23820 ONIVA01G23850 ONIVA01G23860 ONIVA01G23870 ONIVA01G23880 ONIVA01G23910 ONIVA01G23920 ONIVA01G23930 ONIVA01G23940
ONIVA01G23960 ONIVA01G24020 ONIVA01G24050 ONIVA01G24060 ONIVA01G24080 ONIVA01G24090 ONIVA01G24100 ONIVA01G24110 ONIVA01G24150 ONIVA01G24190 ONIVA01G24210 ONIVA01G24220 ONIVA01G24270 ONIVA01G24280 ONIVA01G24330 ONIVA01G24400 ONIVA01G24420 ONIVA01G24430 ONIVA01G24440 ONIVA01G24460 ONIVA01G24470 ONIVA01G24480 ONIVA01G24490 ONIVA01G24560 ONIVA01G24610
ONIVA01G24660 ONIVA01G24670 ONIVA01G24720 ONIVA01G24760 ONIVA01G24770 ONIVA01G24790 ONIVA01G24820 ONIVA01G24840 ONIVA01G24860 ONIVA01G24870 ONIVA01G24900 ONIVA01G24910 ONIVA01G24940 ONIVA01G24960 ONIVA01G24990 ONIVA01G25020 ONIVA01G25040 ONIVA01G25060 ONIVA01G25090 ONIVA01G25130 ONIVA01G25140 ONIVA01G25160 ONIVA01G25190 ONIVA01G25220 ONIVA01G25230
ONIVA01G25280 ONIVA01G25320 ONIVA01G25350 ONIVA01G25390 ONIVA01G25430 ONIVA01G25450 ONIVA01G25510 ONIVA01G25520 ONIVA01G25530 ONIVA01G25560 ONIVA01G25570 ONIVA01G25610 ONIVA01G25620 ONIVA01G25630 ONIVA01G25640 ONIVA01G25670 ONIVA01G25680 ONIVA01G25720 ONIVA01G25750 ONIVA01G25760 ONIVA01G25800 ONIVA01G25830 ONIVA01G25860 ONIVA01G25870 ONIVA01G25880
ONIVA01G25890 ONIVA01G25900 ONIVA01G25910 ONIVA01G25920 ONIVA01G25930 ONIVA01G25940 ONIVA01G25950 ONIVA01G25970 ONIVA01G26000 ONIVA01G26020 ONIVA01G26070 ONIVA01G26080 ONIVA01G26100 ONIVA01G26130 ONIVA01G26210 ONIVA01G26230 ONIVA01G26250 ONIVA01G26260 ONIVA01G26340 ONIVA01G26350 ONIVA01G26360 ONIVA01G26410 ONIVA01G26420 ONIVA01G26440 ONIVA01G26450
ONIVA01G26470 ONIVA01G26500 ONIVA01G26510 ONIVA01G26580 ONIVA01G26590 ONIVA01G26660 ONIVA01G26710 ONIVA01G26740 ONIVA01G26760 ONIVA01G26770 ONIVA01G26780 ONIVA01G26820 ONIVA01G26970 ONIVA01G26980 ONIVA01G26990 ONIVA01G27000 ONIVA01G27020 ONIVA01G27030 ONIVA01G27050 ONIVA01G27060 ONIVA01G27070 ONIVA01G27100 ONIVA01G27110 ONIVA01G27120 ONIVA01G27130
ONIVA01G27140 ONIVA01G27150 ONIVA01G27210 ONIVA01G27230 ONIVA01G27240 ONIVA01G27250 ONIVA01G27310 ONIVA01G27320 ONIVA01G27370 ONIVA01G27440 ONIVA01G27500 ONIVA01G27580 ONIVA01G27610 ONIVA01G27690 ONIVA01G27790 ONIVA01G27810 ONIVA01G27830 ONIVA01G27840 ONIVA01G27880 ONIVA01G27900 ONIVA01G27910 ONIVA01G27970 ONIVA01G27980 ONIVA01G28030 ONIVA01G28040
ONIVA01G28100 ONIVA01G28180 ONIVA01G28190 ONIVA01G28200 ONIVA01G28250 ONIVA01G28260 ONIVA01G28280 ONIVA01G28300 ONIVA01G28310 ONIVA01G28340 ONIVA01G28350 ONIVA01G28360 ONIVA01G28450 ONIVA01G28480 ONIVA01G28530 ONIVA01G28570 ONIVA01G28590 ONIVA01G28650 ONIVA01G28660 ONIVA01G28670 ONIVA01G28680 ONIVA01G28690 ONIVA01G28710 ONIVA01G28720 ONIVA01G28740
ONIVA01G28780 ONIVA01G28800 ONIVA01G28810 ONIVA01G28820 ONIVA01G28870 ONIVA01G28890 ONIVA01G28950 ONIVA01G28960 ONIVA01G28980 ONIVA01G28990 ONIVA01G29020 ONIVA01G29110 ONIVA01G29120 ONIVA01G29130 ONIVA01G29220 ONIVA01G29240 ONIVA01G29270 ONIVA01G29290 ONIVA01G29340 ONIVA01G29350 ONIVA01G29380 ONIVA01G29420 ONIVA01G29430 ONIVA01G29440 ONIVA01G29460
ONIVA01G29470 ONIVA01G29490 ONIVA01G29500 ONIVA01G29530 ONIVA01G29560 ONIVA01G29600 ONIVA01G29620 ONIVA01G29690 ONIVA01G29740 ONIVA01G29750 ONIVA01G29790 ONIVA01G29800 ONIVA01G29850 ONIVA01G29860 ONIVA01G29900 ONIVA01G29970 ONIVA01G29980 ONIVA01G29990 ONIVA01G30010 ONIVA01G30020 ONIVA01G30030 ONIVA01G30050 ONIVA01G30070 ONIVA01G30100 ONIVA01G30110
ONIVA01G30160 ONIVA01G30180 ONIVA01G30210 ONIVA01G30220 ONIVA01G30270 ONIVA01G30280 ONIVA01G30290 ONIVA01G30410 ONIVA01G30440 ONIVA01G30470 ONIVA01G30510 ONIVA01G30520 ONIVA01G30580 ONIVA01G30660 ONIVA01G30690 ONIVA01G30740 ONIVA01G30750 ONIVA01G30780 ONIVA01G30790 ONIVA01G30820 ONIVA01G30890 ONIVA01G30900 ONIVA01G30930 ONIVA01G31020 ONIVA01G31040
ONIVA01G31070 ONIVA01G31160 ONIVA01G31170 ONIVA01G31220 ONIVA01G31230 ONIVA01G31240 ONIVA01G31250 ONIVA01G31270 ONIVA01G31290 ONIVA01G31330 ONIVA01G31340 ONIVA01G31360 ONIVA01G31400 ONIVA01G31490 ONIVA01G31500 ONIVA01G31510 ONIVA01G31600 ONIVA01G31620 ONIVA01G31660 ONIVA01G31900 ONIVA01G31910 ONIVA01G31920 ONIVA01G32040 ONIVA01G32110 ONIVA01G32130
ONIVA01G32140 ONIVA01G32200 ONIVA01G32240 ONIVA01G32250 ONIVA01G32290 ONIVA01G32360 ONIVA01G32450 ONIVA01G32490 ONIVA01G32500 ONIVA01G32570 ONIVA01G32580 ONIVA01G32590 ONIVA01G32610 ONIVA01G32690 ONIVA01G32750 ONIVA01G32790 ONIVA01G32840 ONIVA01G32870 ONIVA01G32900 ONIVA01G32940 ONIVA01G33020 ONIVA01G33030 ONIVA01G33040 ONIVA01G33110 ONIVA01G33140
ONIVA01G33150 ONIVA01G33180 ONIVA01G33250 ONIVA01G33260 ONIVA01G33280 ONIVA01G33330 ONIVA01G33370 ONIVA01G33380 ONIVA01G33430 ONIVA01G33450 ONIVA01G33460 ONIVA01G33470 ONIVA01G33500 ONIVA01G33510 ONIVA01G33520 ONIVA01G33610 ONIVA01G33630 ONIVA01G33660 ONIVA01G33670 ONIVA01G33720 ONIVA01G33730 ONIVA01G33800 ONIVA01G33840 ONIVA01G33890 ONIVA01G33910
ONIVA01G33940 ONIVA01G33950 ONIVA01G33960 ONIVA01G34070 ONIVA01G34080 ONIVA01G34120 ONIVA01G34160 ONIVA01G34170 ONIVA01G34180 ONIVA01G34200 ONIVA01G34220 ONIVA01G34230 ONIVA01G34240 ONIVA01G34270 ONIVA01G34300 ONIVA01G34330 ONIVA01G34360 ONIVA01G34370 ONIVA01G34390 ONIVA01G34400 ONIVA01G34420 ONIVA01G34450 ONIVA01G34480 ONIVA01G34510 ONIVA01G34530
ONIVA01G34540 ONIVA01G34550 ONIVA01G34570 ONIVA01G34590 ONIVA01G34650 ONIVA01G34660 ONIVA01G34670 ONIVA01G34680 ONIVA01G34690 ONIVA01G34700 ONIVA01G34720 ONIVA01G34770 ONIVA01G34790 ONIVA01G34800 ONIVA01G34820 ONIVA01G34860 ONIVA01G34870 ONIVA01G34880 ONIVA01G34990 ONIVA01G35000 ONIVA01G35060 ONIVA01G35100 ONIVA01G35160 ONIVA01G35170 ONIVA01G35270
ONIVA01G35330 ONIVA01G35340 ONIVA01G35360 ONIVA01G35410 ONIVA01G35460 ONIVA01G35490 ONIVA01G35510 ONIVA01G35520 ONIVA01G35530 ONIVA01G35540 ONIVA01G35560 ONIVA01G35570 ONIVA01G35580 ONIVA01G35590 ONIVA01G35600 ONIVA01G35620 ONIVA01G35660 ONIVA01G35670 ONIVA01G35680 ONIVA01G35700 ONIVA01G35720 ONIVA01G35750 ONIVA01G35780 ONIVA01G35790 ONIVA01G35840
ONIVA01G35860 ONIVA01G35910 ONIVA01G35920 ONIVA01G35940 ONIVA01G36000 ONIVA01G36010 ONIVA01G36110 ONIVA01G36160 ONIVA01G36170 ONIVA01G36180 ONIVA01G36200 ONIVA01G36210 ONIVA01G36220 ONIVA01G36230 ONIVA01G36250 ONIVA01G36290 ONIVA01G36310 ONIVA01G36320 ONIVA01G36350 ONIVA01G36370 ONIVA01G36380 ONIVA01G36400 ONIVA01G36420 ONIVA01G36490 ONIVA01G36510
ONIVA01G36520 ONIVA01G36540 ONIVA01G36550 ONIVA01G36560 ONIVA01G36570 ONIVA01G36610 ONIVA01G36630 ONIVA01G36670 ONIVA01G36720 ONIVA01G36730 ONIVA01G36750 ONIVA01G36760 ONIVA01G36790 ONIVA01G36810 ONIVA01G36850 ONIVA01G36930 ONIVA01G36940 ONIVA01G36950 ONIVA01G36990 ONIVA01G37000 ONIVA01G37020 ONIVA01G37040 ONIVA01G37060 ONIVA01G37130 ONIVA01G37140
ONIVA01G37160 ONIVA01G37180 ONIVA01G37230 ONIVA01G37260 ONIVA01G37320 ONIVA01G37350 ONIVA01G37360 ONIVA01G37370 ONIVA01G37400 ONIVA01G37470 ONIVA01G37560 ONIVA01G37580 ONIVA01G37610 ONIVA01G37620 ONIVA01G37630 ONIVA01G37680 ONIVA01G37690 ONIVA01G37700 ONIVA01G37740 ONIVA01G37750 ONIVA01G37770 ONIVA01G37810 ONIVA01G37820 ONIVA01G37850 ONIVA01G37880
ONIVA01G37900 ONIVA01G37910 ONIVA01G37940 ONIVA01G37960 ONIVA01G38000 ONIVA01G38020 ONIVA01G38030 ONIVA01G38050 ONIVA01G38060 ONIVA01G38140 ONIVA01G38160 ONIVA01G38170 ONIVA01G38180 ONIVA01G38190 ONIVA01G38250 ONIVA01G38270 ONIVA01G38370 ONIVA01G38380 ONIVA01G38400 ONIVA01G38430 ONIVA01G38470 ONIVA01G38480 ONIVA01G38520 ONIVA01G38550 ONIVA01G38570
ONIVA01G38650 ONIVA01G38660 ONIVA01G38670 ONIVA01G38740 ONIVA01G38750 ONIVA01G38770 ONIVA01G38830 ONIVA01G38850 ONIVA01G38890 ONIVA01G38910 ONIVA01G38940 ONIVA01G38980 ONIVA01G38990 ONIVA01G39000 ONIVA01G39010 ONIVA01G39100 ONIVA01G39130 ONIVA01G39140 ONIVA01G39150 ONIVA01G39260 ONIVA01G39280 ONIVA01G39320 ONIVA01G39340 ONIVA01G39370 ONIVA01G39390
ONIVA01G39460 ONIVA01G39470 ONIVA01G39600 ONIVA01G39630 ONIVA01G39650 ONIVA01G39690 ONIVA01G39740 ONIVA01G39750 ONIVA01G39760 ONIVA01G39790 ONIVA01G39800 ONIVA01G39900 ONIVA01G39910 ONIVA01G39940 ONIVA01G39950 ONIVA01G39960 ONIVA01G39970 ONIVA01G39980 ONIVA01G39990 ONIVA01G40000 ONIVA01G40030 ONIVA01G40040 ONIVA01G40050 ONIVA01G40060 ONIVA01G40070
ONIVA01G40090 ONIVA01G40100 ONIVA01G40110 ONIVA01G40120 ONIVA01G40130 ONIVA01G40160 ONIVA01G40200 ONIVA01G40270 ONIVA01G40300 ONIVA01G40320 ONIVA01G40360 ONIVA01G40380 ONIVA01G40390 ONIVA01G40410 ONIVA01G40420 ONIVA01G40440 ONIVA01G40470 ONIVA01G40480 ONIVA01G40520 ONIVA01G40550 ONIVA01G40570 ONIVA01G40600 ONIVA01G40680 ONIVA01G40690 ONIVA01G40710
ONIVA01G40780 ONIVA01G40810 ONIVA01G40870 ONIVA01G40900 ONIVA01G40950 ONIVA01G40960 ONIVA01G40970 ONIVA01G40980 ONIVA01G40990 ONIVA01G41000 ONIVA01G41050 ONIVA01G41060 ONIVA01G41070 ONIVA01G41080 ONIVA01G41140 ONIVA01G41150 ONIVA01G41170 ONIVA01G41270 ONIVA01G41280 ONIVA01G41290 ONIVA01G41300 ONIVA01G41330 ONIVA01G41370 ONIVA01G41380 ONIVA01G41400
ONIVA01G41410 ONIVA01G41430 ONIVA01G41500 ONIVA01G41520 ONIVA01G41540 ONIVA01G41590 ONIVA01G41610 ONIVA01G41700 ONIVA01G41780 ONIVA01G41840 ONIVA01G41850 ONIVA01G41910 ONIVA01G41960 ONIVA01G42030 ONIVA01G42050 ONIVA01G42090 ONIVA01G42110 ONIVA01G42130 ONIVA01G42140 ONIVA01G42160 ONIVA01G42210 ONIVA01G42290 ONIVA01G42300 ONIVA01G42350 ONIVA01G42360
ONIVA01G42370 ONIVA01G42420 ONIVA01G42430 ONIVA01G42460 ONIVA01G42500 ONIVA01G42530 ONIVA01G42620 ONIVA01G42640 ONIVA01G42700 ONIVA01G42720 ONIVA01G42750 ONIVA01G42770 ONIVA01G42800 ONIVA01G42860 ONIVA01G42900 ONIVA01G42920 ONIVA01G42930 ONIVA01G42950 ONIVA01G43010 ONIVA01G43040 ONIVA01G43100 ONIVA01G43140 ONIVA01G43170 ONIVA01G43190 ONIVA01G43210
ONIVA01G43220 ONIVA01G43250 ONIVA01G43260 ONIVA01G43270 ONIVA01G43300 ONIVA01G43310 ONIVA01G43340 ONIVA01G43430 ONIVA01G43470 ONIVA01G43480 ONIVA01G43510 ONIVA01G43520 ONIVA01G43570 ONIVA01G43580 ONIVA01G43690 ONIVA01G43700 ONIVA01G43720 ONIVA01G43750 ONIVA01G43760 ONIVA01G43770 ONIVA01G43780 ONIVA01G43790 ONIVA01G43800 ONIVA01G43820 ONIVA01G43840
ONIVA01G43850 ONIVA01G43860 ONIVA01G43920 ONIVA01G43980 ONIVA01G43990 ONIVA01G44020 ONIVA01G44050 ONIVA01G44140 ONIVA01G44170 ONIVA01G44180 ONIVA01G44190 ONIVA01G44220 ONIVA01G44240 ONIVA01G44310 ONIVA01G44340 ONIVA01G44360 ONIVA01G44380 ONIVA01G44390 ONIVA01G44400 ONIVA01G44460 ONIVA01G44480 ONIVA01G44490 ONIVA01G44510 ONIVA01G44590 ONIVA01G44600
ONIVA01G44660 ONIVA01G44680 ONIVA01G44710 ONIVA01G44730 ONIVA01G44770 ONIVA01G44810 ONIVA01G44880 ONIVA01G44900 ONIVA01G44920 ONIVA01G45020 ONIVA01G45110 ONIVA01G45130 ONIVA01G45170 ONIVA01G45210 ONIVA01G45290 ONIVA01G45330 ONIVA01G45350 ONIVA01G45390 ONIVA01G45400 ONIVA01G45420 ONIVA01G45430 ONIVA01G45450 ONIVA01G45460 ONIVA01G45480 ONIVA01G45510
ONIVA01G45530 ONIVA01G45570 ONIVA01G45620 ONIVA01G45630 ONIVA01G45640 ONIVA01G45660 ONIVA01G45690 ONIVA01G45700 ONIVA01G45710 ONIVA01G45720 ONIVA01G45730 ONIVA01G45750 ONIVA01G45760 ONIVA01G45800 ONIVA01G45820 ONIVA01G45830 ONIVA01G45860 ONIVA01G45910 ONIVA01G45930 ONIVA01G45960 ONIVA01G45970 ONIVA01G45980 ONIVA01G46000 ONIVA01G46050 ONIVA01G46060
ONIVA01G46090 ONIVA01G46100 ONIVA01G46120 ONIVA01G46150 ONIVA01G46200 ONIVA01G46220 ONIVA01G46240 ONIVA01G46250 ONIVA01G46280 ONIVA01G46300 ONIVA01G46320 ONIVA01G46330 ONIVA01G46340 ONIVA01G46350 ONIVA01G46360 ONIVA01G46370 ONIVA01G46380 ONIVA01G46450 ONIVA01G46490 ONIVA01G46500 ONIVA01G46510 ONIVA01G46530 ONIVA01G46540 ONIVA01G46550 ONIVA01G46600
ONIVA01G46610 ONIVA01G46620 ONIVA01G46630 ONIVA01G46680 ONIVA01G46740 ONIVA01G46770 ONIVA01G46780 ONIVA01G46790 ONIVA01G46810 ONIVA01G46820 ONIVA01G46840 ONIVA01G46860 ONIVA01G46910 ONIVA01G46930 ONIVA01G46960 ONIVA01G46980 ONIVA01G47060 ONIVA01G47070 ONIVA01G47080 ONIVA01G47100 ONIVA01G47110 ONIVA01G47130 ONIVA01G47150 ONIVA01G47160 ONIVA01G47200
ONIVA01G47220 ONIVA01G47240 ONIVA01G47250 ONIVA01G47280 ONIVA01G47290 ONIVA01G47310 ONIVA01G47320 ONIVA01G47330 ONIVA01G47350 ONIVA01G47370 ONIVA01G47390 ONIVA01G47420 ONIVA01G47450 ONIVA01G47470 ONIVA01G47540 ONIVA01G47590 ONIVA01G47620 ONIVA01G47640 ONIVA01G47690 ONIVA01G47700 ONIVA01G47710 ONIVA01G47750 ONIVA01G47800 ONIVA01G47810 ONIVA01G47820
ONIVA01G47830 ONIVA01G47850 ONIVA01G47930 ONIVA01G47940 ONIVA01G47950 ONIVA01G48000 ONIVA01G48030 ONIVA01G48040 ONIVA01G48060 ONIVA01G48130 ONIVA01G48230 ONIVA01G48280 ONIVA01G48310 ONIVA01G48330 ONIVA01G48360 ONIVA01G48380 ONIVA01G48390 ONIVA01G48430 ONIVA01G48450 ONIVA01G48470 ONIVA01G48500 ONIVA01G48510 ONIVA01G48540 ONIVA01G48550 ONIVA01G48600
ONIVA01G48640 ONIVA01G48660 ONIVA01G48670 ONIVA01G48700 ONIVA01G48710 ONIVA01G48740 ONIVA01G48750 ONIVA01G48770 ONIVA01G48800 ONIVA01G48820 ONIVA01G48860 ONIVA01G48870 ONIVA01G48890 ONIVA01G48900 ONIVA01G48950 ONIVA01G48960 ONIVA01G49010 ONIVA01G49070 ONIVA01G49090 ONIVA01G49100 ONIVA01G49110 ONIVA01G49130 ONIVA01G49150 ONIVA01G49190 ONIVA01G49200
ONIVA01G49210 ONIVA01G49240 ONIVA01G49250 ONIVA01G49290 ONIVA01G49320 ONIVA01G49340 ONIVA01G49380 ONIVA01G49450 ONIVA01G49470 ONIVA01G49530 ONIVA01G49550 ONIVA01G49570 ONIVA01G49640 ONIVA01G49650 ONIVA01G49740 ONIVA01G49780 ONIVA01G49860 ONIVA01G49880 ONIVA01G49920 ONIVA01G49930 ONIVA01G49940 ONIVA01G49950 ONIVA01G49960 ONIVA01G49970 ONIVA01G49980
ONIVA01G50010 ONIVA01G50040 ONIVA01G50060 ONIVA01G50100 ONIVA01G50150 ONIVA01G50260 ONIVA01G50280 ONIVA01G50440 ONIVA01G50450 ONIVA01G50460 ONIVA01G50480 ONIVA01G50540 ONIVA01G50550 ONIVA01G50560 ONIVA01G50580 ONIVA01G50590 ONIVA01G50610 ONIVA01G50640 ONIVA01G50670 ONIVA01G50680 ONIVA01G50720 ONIVA01G50730 ONIVA01G50760 ONIVA01G50850 ONIVA01G50860
